Proline biosynthesis in Geoalkalibacter subterraneus Red1

Genome GCF_000827125.1 (Thermodesulfobacteriota); 3 of 4 orthologous groups present.

- ProB, Glutamate 5-kinase (COG0263; EC 2.7.2.11): GSUB_RS02035 (WP_040201944.1, 379 aa)
  L-glutamate + ATP = L-glutamyl 5-phosphate + ADP
- ProA, Gamma-glutamyl phosphate reductase (COG0014; EC 1.2.1.41): GSUB_RS02040 (WP_040198972.1, 417 aa)
  L-glutamate 5-semialdehyde + phosphate + NADP(+) = L-glutamyl 5-phosphate + NADPH + H(+)
- ProC, Pyrroline-5-carboxylate reductase (COG0345; EC 1.5.1.2): GSUB_RS03405 (WP_040199193.1, 269 aa)
  (1) L-proline + NAD(+) = (S)-1-pyrroline-5-carboxylate + NADH + 2 H(+). (2) L-proline + NADP(+) = (S)-1-pyrroline-5-carboxylate + NADPH + 2 H(+)
Not found in this genome: OCDMu (COG2423)
